MapMan bin: Carbohydrate metabolism > sucrose metabolism > degradation
Species: Miscanthus sinensis
Database: MapMan bin assignment (PLAZA 5.0)
Identifier: 3.1.4
Parent bin: Carbohydrate metabolism > sucrose metabolism
Child terms with annotated genes: Carbohydrate metabolism > sucrose metabolism > degradation > invertase activities (27); Carbohydrate metabolism > sucrose metabolism > degradation > sucrose synthase (9); Carbohydrate metabolism > sucrose metabolism > degradation > hexokinase (13); Carbohydrate metabolism > sucrose metabolism > degradation > fructose kinase (6)

Carbohydrate metabolism > sucrose metabolism > degradation > invertase activities (27):
Misin01G091000, Misin02G079000, Misin02G364000, Misin05G148000, Misin06G136600, Misin07G006200, Misin07G350100, Misin07G352400, Misin07G370100, Misin07G498900, Misin08G002400, Misin08G152100, Misin08G154500, Misin08G160000, Misin08G266800, Misin09G055300, Misin10G043200, Misin11G067000, Misin11G067200, Misin11G156300, Misin11G259200, Misin11G259400, Misin12G071500, Misin12G071600, Misin12G071800,
Misin12G159000, Misin12G263400

Carbohydrate metabolism > sucrose metabolism > degradation > sucrose synthase (9):
- Misin01G333600
- Misin18G279400
- Misin01G358800
- MisinT016600
- Misin02G314900
- Misin19G076800
- Misin19G274600
- Misin18G061100
- MisinT017700

Carbohydrate metabolism > sucrose metabolism > degradation > hexokinase (13):
Misin05G037300, Misin05G252300, Misin05G272400, Misin05G397400, Misin06G027300, Misin06G234300, Misin06G252300, Misin16G080200, Misin16G207100, Misin17G084100, Misin17G122900, Misin17G207100, MisinT434100

Carbohydrate metabolism > sucrose metabolism > degradation > fructose kinase (6):
- Misin05G358200
- Misin07G212900
- Misin19G101800
- Misin18G105400
- MisinT228300
- Misin06G355700
